Zymosterol biosynthesis in Oryzias javanicus

Class: Steroid biosynthesis. Proteins placed by automatic annotation (unreviewed entries).

Sub-pathway: zymosterol from lanosterol
Step 5 of 6: 3beta-hydroxysteroid 3-dehydrogenase (EC 1.1.1.270); 17beta-estradiol 17-dehydrogenase (EC 1.1.1.62); 3beta-(or 20alpha)-hydroxysteroid dehydrogenase (EC 1.1.1.210). Genes: OJAV_G00171740 (A0A437CF82)
  a 3beta-hydroxysteroid + NADP(+) = a 3-oxosteroid + NADPH + H(+) [RHEA:34787]
  3-dehydro-4alpha-methylzymosterol + NADPH + H(+) = 4alpha-methylzymosterol + NADP(+) [RHEA:36379]
  zymosterone + NADPH + H(+) = zymosterol + NADP(+) [RHEA:33459]
  4alpha-methyl-5alpha-cholest-8-en-3-one + NADPH + H(+) = 4alpha-methyl-5alpha-cholest-8-en-3beta-ol + NADP(+) [RHEA:46832]
  5alpha-cholest-8-en-3-one + NADPH + H(+) = 5alpha-cholest-8-en-3beta-ol + NADP(+) [RHEA:46852]
  17beta-estradiol + NADP(+) = estrone + NADPH + H(+) [RHEA:24616]
  5alpha-androstane-3beta,17beta-diol + NADP(+) = 17beta-hydroxy-5alpha-androstan-3-one + NADPH + H(+) [RHEA:16297]
  4alpha-methyl-5alpha-cholest-7-en-3beta-ol + NADP(+) = 4alpha-methyl-5alpha-cholest-7-en-3-one + NADPH + H(+) [RHEA:18409]
